Hydrogen sulfide biosynthesis in Erwinia piriflorinigrans CFBP 5888

Class: Sulfur metabolism. Proteins placed by automatic annotation (unreviewed entries).

Sub-pathway: sulfite from sulfate
Step 1 of 3: sulfate adenylyltransferase (EC 2.7.7.4). Genes: cysN (EPIR_0830, V5Z5A2), cysD (EPIR_0829, V5Z5E1)
  sulfate + ATP + H(+) = adenosine 5'-phosphosulfate + diphosphate [RHEA:18133]
Step 2 of 3: adenylyl-sulfate kinase (EC 2.7.1.25). Genes: cysC (EPIR_0831, V5Z4E7)
  adenosine 5'-phosphosulfate + ATP = 3'-phosphoadenylyl sulfate + ADP + H(+) [RHEA:24152]
Step 3 of 3: phosphoadenylyl-sulfate reductase (thioredoxin) (EC 1.8.4.8). Genes: cysH (EPIR_0825, V5Z596)
  [thioredoxin]-disulfide + sulfite + adenosine 3',5'-bisphosphate + 2 H(+) = [thioredoxin]-dithiol + 3'-phosphoadenylyl sulfate [RHEA:11724]

Sub-pathway: hydrogen sulfide from sulfite (NADPH route)
Step 1 of 1: assimilatory sulfite reductase (NADPH) (EC 1.8.1.2). Genes: cysI (EPIR_0311, V5Z429), cysJ (EPIR_0823, V5Z4I0), cysI (EPIR_0824, V5Z5D6)
  hydrogen sulfide + 3 NADP(+) + 3 H2O = sulfite + 3 NADPH + 4 H(+) [RHEA:13801]
